A KEGG organism pathway
Organism: Ruania halotolerans (Prokaryotes > Bacteria > Actinomycetota > Ruania)
The steps and any description are KEGG's general ones. This genome's genes are matched to them by orthology.

Interactions and regulation (reference wiring, genes placed by orthology):
  Key: -> activation, -| inhibition, => induced expression, =| repressed expression, --- binding, -+- dissociation, ..> indirect effect, -/- lost interaction, ... state change.
  LQF10_06305 [MMAB] -> Cob(II)alamin (binding/association)

Genes:
  LQF10_06305: cob(I)yrinic acid a,c-diamide adenosyltransferase [K00798; EC 2.5.1.17]
  metH (LQF10_11015): methionine synthase [K00548; EC 2.1.1.13]

Name of this pathway: Cobalamin transport and metabolism - Ruania halotolerans
KEGG pathway rhal04980
Class: Organismal Systems > Digestive system
